A KEGG organism pathway
Organism: Anopheles marshallii (Eukaryotes > Animals > Insects > Diptera)
The steps and any description are KEGG's general ones. This genome's genes are matched to them by orthology.
Only part of this genome's gene assignments is listed here.

Reaction sequence 1 (genes listed for only part of it)
1. Palmitoyl-CoA => trans-Hexadec-2-enoyl-CoA. Palmitoyl-CoA + FAD <=> trans-Hexadec-2-enoyl-CoA + FADH2 (R01279, EC 1.3.3.6, 1.3.8.7). Catalysed by acyl-CoA oxidase: 128710021; acyl-CoA dehydrogenase: Mcad (128711341).
2. trans-Hexadec-2-enoyl-CoA <=> (S)-3-Hydroxyhexadecanoyl-CoA. (S)-3-Hydroxyhexadecanoyl-CoA <=> trans-Hexadec-2-enoyl-CoA + H2O (R04738, EC 4.2.1.17). Catalysed by enoyl-CoA hydratase: Echs1 (128719206); enoyl-CoA hydratase / long-chain 3-hydroxyacyl-CoA dehydrogenase: Mtpalpha (128711362).
3. (S)-3-Hydroxyhexadecanoyl-CoA <=> 3-Oxopalmitoyl-CoA. (S)-3-Hydroxyhexadecanoyl-CoA + NAD+ <=> 3-Oxopalmitoyl-CoA + NADH + H+ (R04737, EC 1.1.1.211). Catalysed by enoyl-CoA hydratase / long-chain 3-hydroxyacyl-CoA dehydrogenase: Mtpalpha.
4. 3-Oxopalmitoyl-CoA <=> Tetradecanoyl-CoA + Acetyl-CoA. Tetradecanoyl-CoA + Acetyl-CoA <=> CoA + 3-Oxopalmitoyl-CoA (R03991, EC 2.3.1.16). Catalysed by acetyl-CoA acyltransferase 2: yip2 (128714161); acetyl-CoA acyltransferase: Mtpbeta (128719014).
5. Tetradecanoyl-CoA => trans-Tetradec-2-enoyl-CoA. Tetradecanoyl-CoA + FAD <=> trans-Tetradec-2-enoyl-CoA + FADH2 (R03990, EC 1.3.3.6, 1.3.8.7). Catalysed by acyl-CoA oxidase: 128710021; acyl-CoA dehydrogenase: Mcad.
6. trans-Tetradec-2-enoyl-CoA <=> (S)-3-Hydroxytetradecanoyl-CoA. (S)-3-Hydroxytetradecanoyl-CoA <=> trans-Tetradec-2-enoyl-CoA + H2O (R04740, EC 4.2.1.17). Catalysed by enoyl-CoA hydratase: Echs1; enoyl-CoA hydratase / long-chain 3-hydroxyacyl-CoA dehydrogenase: Mtpalpha.
7. (S)-3-Hydroxytetradecanoyl-CoA <=> 3-Oxotetradecanoyl-CoA. (S)-3-Hydroxytetradecanoyl-CoA + NAD+ <=> 3-Oxotetradecanoyl-CoA + NADH (R04739, EC 1.1.1.211). Catalysed by enoyl-CoA hydratase / long-chain 3-hydroxyacyl-CoA dehydrogenase: Mtpalpha.
8. 3-Oxotetradecanoyl-CoA <=> Lauroyl-CoA + Acetyl-CoA. Lauroyl-CoA + Acetyl-CoA <=> CoA + 3-Oxotetradecanoyl-CoA (R03858, EC 2.3.1.16). Catalysed by acetyl-CoA acyltransferase 2: yip2; acetyl-CoA acyltransferase: Mtpbeta.
9. Lauroyl-CoA => 2-trans-Dodecenoyl-CoA. Lauroyl-CoA + FAD <=> 2-trans-Dodecenoyl-CoA + FADH2 (R03857, EC 1.3.3.6, 1.3.8.7). Catalysed by acyl-CoA oxidase: 128710021; acyl-CoA dehydrogenase: Mcad.
10. 2-trans-Dodecenoyl-CoA <=> (S)-3-Hydroxydodecanoyl-CoA. (S)-3-Hydroxydodecanoyl-CoA <=> 2-trans-Dodecenoyl-CoA + H2O (R04170, EC 4.2.1.17). Catalysed by enoyl-CoA hydratase: Echs1; enoyl-CoA hydratase / long-chain 3-hydroxyacyl-CoA dehydrogenase: Mtpalpha.
11. (S)-3-Hydroxydodecanoyl-CoA <=> 3-Oxododecanoyl-CoA. (S)-3-Hydroxydodecanoyl-CoA + NAD+ <=> 3-Oxododecanoyl-CoA + NADH + H+ (R04741, EC 1.1.1.211). Catalysed by enoyl-CoA hydratase / long-chain 3-hydroxyacyl-CoA dehydrogenase: Mtpalpha.
12. 3-Oxododecanoyl-CoA <=> Decanoyl-CoA + Acetyl-CoA. Decanoyl-CoA + Acetyl-CoA <=> CoA + 3-Oxododecanoyl-CoA (R04742, EC 2.3.1.16). Catalysed by acetyl-CoA acyltransferase 2: yip2; acetyl-CoA acyltransferase: Mtpbeta.
13. Decanoyl-CoA => trans-Dec-2-enoyl-CoA. Decanoyl-CoA + FAD <=> trans-Dec-2-enoyl-CoA + FADH2 (R04754, EC 1.3.3.6, 1.3.8.7). Catalysed by acyl-CoA oxidase: 128710021; acyl-CoA dehydrogenase: Mcad.
14. trans-Dec-2-enoyl-CoA <=> (S)-Hydroxydecanoyl-CoA. (S)-Hydroxydecanoyl-CoA <=> trans-Dec-2-enoyl-CoA + H2O (R04744, EC 4.2.1.17). Catalysed by enoyl-CoA hydratase: Echs1; enoyl-CoA hydratase / long-chain 3-hydroxyacyl-CoA dehydrogenase: Mtpalpha.
15. (S)-Hydroxydecanoyl-CoA <=> 3-Oxodecanoyl-CoA. (S)-Hydroxydecanoyl-CoA + NAD+ <=> 3-Oxodecanoyl-CoA + NADH + H+ (R04743, EC 1.1.1.211). Catalysed by enoyl-CoA hydratase / long-chain 3-hydroxyacyl-CoA dehydrogenase: Mtpalpha.
16. 3-Oxodecanoyl-CoA <=> Octanoyl-CoA + Acetyl-CoA. Octanoyl-CoA + Acetyl-CoA <=> CoA + 3-Oxodecanoyl-CoA (R03778, EC 2.3.1.16). Catalysed by acetyl-CoA acyltransferase 2: yip2; acetyl-CoA acyltransferase: Mtpbeta.
17. Octanoyl-CoA => trans-Oct-2-enoyl-CoA. Octanoyl-CoA + FAD <=> trans-Oct-2-enoyl-CoA + FADH2 (R03777, EC 1.3.3.6, 1.3.8.7). Catalysed by acyl-CoA oxidase: 128710021; acyl-CoA dehydrogenase: Mcad.
18. trans-Oct-2-enoyl-CoA <=> (S)-3-Hydroxyoctanoyl-CoA. (S)-3-Hydroxyoctanoyl-CoA <=> trans-Oct-2-enoyl-CoA + H2O (R04746, EC 4.2.1.17). Catalysed by enoyl-CoA hydratase: Echs1; enoyl-CoA hydratase / long-chain 3-hydroxyacyl-CoA dehydrogenase: Mtpalpha.
19. (S)-3-Hydroxyoctanoyl-CoA <=> 3-Oxooctanoyl-CoA. (S)-3-Hydroxyoctanoyl-CoA + NAD+ <=> 3-Oxooctanoyl-CoA + NADH + H+ (R04745, EC 1.1.1.211). Catalysed by enoyl-CoA hydratase / long-chain 3-hydroxyacyl-CoA dehydrogenase: Mtpalpha.
20. 3-Oxooctanoyl-CoA <=> Hexanoyl-CoA + Acetyl-CoA. Hexanoyl-CoA + Acetyl-CoA <=> CoA + 3-Oxooctanoyl-CoA (R04747, EC 2.3.1.16). Catalysed by acetyl-CoA acyltransferase 2: yip2; acetyl-CoA acyltransferase: Mtpbeta.
21. Hexanoyl-CoA => trans-Hex-2-enoyl-CoA. Hexanoyl-CoA + FAD <=> trans-Hex-2-enoyl-CoA + FADH2 (R04751, EC 1.3.3.6, 1.3.8.1, 1.3.8.5, 1.3.8.7). Catalysed by acyl-CoA oxidase: 128710021; butyryl-CoA dehydrogenase: Arc42 (128719375); acyl-CoA dehydrogenase: Mcad; short-chain 2-methylacyl-CoA dehydrogenase: 128714085.
22. trans-Hex-2-enoyl-CoA <=> (S)-Hydroxyhexanoyl-CoA. (S)-Hydroxyhexanoyl-CoA <=> trans-Hex-2-enoyl-CoA + H2O (R04749, EC 4.2.1.17). Catalysed by enoyl-CoA hydratase: Echs1; enoyl-CoA hydratase / long-chain 3-hydroxyacyl-CoA dehydrogenase: Mtpalpha.
23. (S)-Hydroxyhexanoyl-CoA <=> 3-Oxohexanoyl-CoA. (S)-Hydroxyhexanoyl-CoA + NAD+ <=> 3-Oxohexanoyl-CoA + NADH + H+ (R04748, EC 1.1.1.211). Catalysed by enoyl-CoA hydratase / long-chain 3-hydroxyacyl-CoA dehydrogenase: Mtpalpha.
24. 3-Oxohexanoyl-CoA <=> Butanoyl-CoA + Acetyl-CoA. Acetyl-CoA + Butanoyl-CoA <=> CoA + 3-Oxohexanoyl-CoA (R01177, EC 2.3.1.16). Catalysed by acetyl-CoA acyltransferase 2: yip2; acetyl-CoA acyltransferase: Mtpbeta.
25. Butanoyl-CoA => Crotonoyl-CoA. Butanoyl-CoA + FAD <=> FADH2 + Crotonoyl-CoA (R01175, EC 1.3.3.6, 1.3.8.1, 1.3.8.7). Catalysed by acyl-CoA oxidase: 128710021; butyryl-CoA dehydrogenase: Arc42; acyl-CoA dehydrogenase: Mcad; short-chain 2-methylacyl-CoA dehydrogenase: 128714085.
26. Crotonoyl-CoA <=> (S)-3-Hydroxybutanoyl-CoA. (S)-3-Hydroxybutanoyl-CoA <=> Crotonoyl-CoA + H2O (R03026, EC 4.2.1.17). Catalysed by enoyl-CoA hydratase: Echs1; enoyl-CoA hydratase / long-chain 3-hydroxyacyl-CoA dehydrogenase: Mtpalpha.
27. (S)-3-Hydroxybutanoyl-CoA <=> Acetoacetyl-CoA. Reaction R01975.
28. Acetoacetyl-CoA <=> Acetyl-CoA. 2 Acetyl-CoA <=> CoA + Acetoacetyl-CoA (R00238, EC 2.3.1.16). Catalysed by acetyl-CoA acyltransferase 2: yip2; acetyl-CoA acyltransferase: Mtpbeta.

Further reactions
  Hexadecanoic acid <=> Palmitoyl-CoA. ATP + Hexadecanoic acid + CoA <=> AMP + Palmitoyl-CoA + Diphosphate (R01280, EC 6.2.1.3). Catalysed by long-chain-fatty-acid---CoA ligase: Acsl (128709668), 128709969; long-chain-fatty-acid---CoA ligase: bgm (128711662).
  L-Palmitoylcarnitine => Palmitoyl-CoA. Palmitoyl-CoA + L-Carnitine <=> CoA + L-Palmitoylcarnitine (R01923, EC 2.3.1.21). Catalysed by carnitine O-palmitoyltransferase 1, liver isoform: whd (128711176); carnitine O-palmitoyltransferase 2: CPT2 (128711224).
  Glutaryl-CoA => Crotonoyl-CoA. Glutaryl-CoA + FAD <=> FADH2 + Crotonoyl-CoA + CO2 (R02487, EC 1.3.8.6). Catalysed by glutaryl-CoA dehydrogenase: 128713320.
  Primary alcohol <=> Aldehyde. Primary alcohol + NAD+ <=> Aldehyde + NADH + H+ (R00623, EC 1.1.1.1). Catalysed by S-(hydroxymethyl)glutathione dehydrogenase / alcohol dehydrogenase: Fdh (128710367).
  Aldehyde <=> Fatty acid. Aldehyde + NAD+ + H2O <=> Fatty acid + NADH + H+ (R00631, EC 1.2.1.3). Catalysed by aldehyde dehydrogenase (NAD+): 128709348, 128715471; aldehyde dehydrogenase family 7 member A1: Aldh7A1 (128707463).

The pathway described above: Fatty acid degradation - Anopheles marshallii
KEGG pathway amrs00071
Class: Metabolism > Lipid metabolism

Modules complete in this genome
  beta-Oxidation, acyl-CoA synthesis (M00086)
  beta-Oxidation (M00087)
